Dimethylallyl diphosphate biosynthesis in Neorickettsia risticii str. Illinois

Class: Isoprenoid biosynthesis. Proteins placed by automatic annotation (unreviewed entries).

Sub-pathway: dimethylallyl diphosphate from (2E)-4-hydroxy-3-methylbutenyl diphosphate
Step 1 of 1: 4-hydroxy-3-methylbut-2-enyl diphosphate reductase (EC 1.17.7.4). Genes: ispH (NRI_0412, C6V4S8)
  isopentenyl diphosphate + 2 oxidized [2Fe-2S]-[ferredoxin] + H2O = (2E)-4-hydroxy-3-methylbut-2-enyl diphosphate + 2 reduced [2Fe-2S]-[ferredoxin] + 2 H(+) [RHEA:24488]
  dimethylallyl diphosphate + 2 oxidized [2Fe-2S]-[ferredoxin] + H2O = (2E)-4-hydroxy-3-methylbut-2-enyl diphosphate + 2 reduced [2Fe-2S]-[ferredoxin] + 2 H(+) [RHEA:24825]
